Vitamin B2 metabolism in Lelliottia amnigena
Subsystem of Lelliottia_amnigena_S20_bc20_testmultiplegenomes (TheMEMOLab/SalmonMicrobialGenomeAtlas_SMGA), a genome-scale metabolic model of Lelliottia amnigena. It holds 13 reactions and 39 genes.

reaction | equation | compartment | EC | gene rule | PMID
3,4-Dihydroxy-2-butanone-4-phosphate synthase | D-ribulose 5-phosphate(2-) -> 3,4-dihydroxy-2-butanone 4-phosphate + Formate + proton | cytosol | 4.1.99.12 | Lelliottia_amnigena_S20_bc20__testmultiplegenomes.RAST.CDS.3111 | -
riboflavin synthase | 4-(1-D-Ribitylamino)-5-aminouracil + 3,4-dihydroxy-2-butanone 4-phosphate -> 6,7-Dimethyl-8-(1-D-ribityl)lumazine + 2 Water + hydrogenphosphate | cytosol | 2.5.1.78, 2.5.1.9 | Lelliottia_amnigena_S20_bc20__testmultiplegenomes.RAST.CDS.266 | -
riboflavin synthase | 2 6,7-Dimethyl-8-(1-D-ribityl)lumazine -> 4-(1-D-Ribitylamino)-5-aminouracil + Riboflavin | cytosol | 2.5.1.9 | Lelliottia_amnigena_S20_bc20__testmultiplegenomes.RAST.CDS.6838 or Lelliottia_amnigena_S20_bc20__testmultiplegenomes.RAST.CDS.6839 or Lelliottia_amnigena_S20_bc20__testmultiplegenomes.RAST.CDS.6840 | -
Riboflavin Kinase | ATP + Riboflavin -> ADP + FMN + proton | cytosol | 2.7.1.26 | Lelliottia_amnigena_S20_bc20__testmultiplegenomes.RAST.CDS.5293 or Lelliottia_amnigena_S20_bc20__testmultiplegenomes.RAST.CDS.5294 | -
FMN Adenylyltransferase | ATP + FMN + proton -> Flavin adenine dinucleotide oxidized + Diphosphate | cytosol | 2.7.7.2 | Lelliottia_amnigena_S20_bc20__testmultiplegenomes.RAST.CDS.5294 or Lelliottia_amnigena_S20_bc20__testmultiplegenomes.RAST.CDS.5293 | -
FMN reductase | FMN + proton + Nicotinamide adenine dinucleotide phosphate - reduced -> Reduced FMN + Nicotinamide adenine dinucleotide phosphate | cytosol | 1.5.1.-, 1.5.1.38, 1.5.1.39 | Lelliottia_amnigena_S20_bc20__testmultiplegenomes.RAST.CDS.7561 | -
Ferroxidase | 4 Fe2+ + 4 proton + O2 -> 4 Fe3+ + 2 Water | cytosol | 1.16.3.1 | Lelliottia_amnigena_S20_bc20__testmultiplegenomes.RAST.CDS.3538 or Lelliottia_amnigena_S20_bc20__testmultiplegenomes.RAST.CDS.3537 | -
GTP cyclohydrolase II | GTP + 3 Water -> 2,5-Diamino-6-hydroxy-4-(5-phosphoribosylamino)-pyrimidine + Formate + 2 proton + Diphosphate | cytosol | - | Lelliottia_amnigena_S20_bc20__testmultiplegenomes.RAST.CDS.687 | -
diaminohydroxyphosphoribosylaminopyrimidine deaminase | 2,5-Diamino-6-hydroxy-4-(5-phosphoribosylamino)-pyrimidine + Water + proton -> 5-Amino-6-(5-phosphoribosylamino)uracil + Ammonium | cytosol | - | Lelliottia_amnigena_S20_bc20__testmultiplegenomes.RAST.CDS.267 or Lelliottia_amnigena_S20_bc20__testmultiplegenomes.RAST.CDS.268 or Lelliottia_amnigena_S20_bc20__testmultiplegenomes.RAST.CDS.270 or Lelliottia_amnigena_S20_bc20__testmultiplegenomes.RAST.CDS.269 or Lelliottia_amnigena_S20_bc20__testmultiplegenomes.RAST.CDS.271 | -
5-amino-6-(5-phosphoribosylamino)uracil reductase | 5-Amino-6-(5-phosphoribosylamino)uracil + proton + Nicotinamide adenine dinucleotide phosphate - reduced -> 5-Amino-6-(5-phosphoribitylamino)uracil + Nicotinamide adenine dinucleotide phosphate | cytosol | 1.1.1.193 | Lelliottia_amnigena_S20_bc20__testmultiplegenomes.RAST.CDS.269 or Lelliottia_amnigena_S20_bc20__testmultiplegenomes.RAST.CDS.271 or Lelliottia_amnigena_S20_bc20__testmultiplegenomes.RAST.CDS.267 or Lelliottia_amnigena_S20_bc20__testmultiplegenomes.RAST.CDS.268 or Lelliottia_amnigena_S20_bc20__testmultiplegenomes.RAST.CDS.270 | -
pyrimidine phosphatase | 5-Amino-6-(5-phosphoribitylamino)uracil + Water -> 4-(1-D-Ribitylamino)-5-aminouracil + hydrogenphosphate | cytosol | 3.1.3.-, 3.1.3.104 | (Lelliottia_amnigena_S20_bc20__testmultiplegenomes.RAST.CDS.4015 or Lelliottia_amnigena_S20_bc20__testmultiplegenomes.RAST.CDS.4014) or Lelliottia_amnigena_S20_bc20__testmultiplegenomes.RAST.CDS.7760 | -
GTP diphosphokinase | ATP + GTP -> AMP + Guanosine 3-diphosphate 5-triphosphate + proton | cytosol | 2.7.6.5 | (Lelliottia_amnigena_S20_bc20__testmultiplegenomes.RAST.CDS.2666 or Lelliottia_amnigena_S20_bc20__testmultiplegenomes.RAST.CDS.2665 or Lelliottia_amnigena_S20_bc20__testmultiplegenomes.RAST.CDS.2667) or (Lelliottia_amnigena_S20_bc20__testmultiplegenomes.RAST.CDS.4457 or Lelliottia_amnigena_S20_bc20__testmultiplegenomes.RAST.CDS.4453 or Lelliottia_amnigena_S20_bc20__testmultiplegenomes.RAST.CDS.4454 or Lelliottia_amnigena_S20_bc20__testmultiplegenomes.RAST.CDS.4455 or Lelliottia_amnigena_S20_bc20__testmultiplegenomes.RAST.CDS.4456) | -
5-Nucleotidase (dTMP) | Water + NMN -> hydrogenphosphate + N-Ribosylnicotinamide | cytosol | 3.1.3.35, 3.1.3.5, 3.1.3.89 | (Lelliottia_amnigena_S20_bc20__testmultiplegenomes.RAST.CDS.4806 or Lelliottia_amnigena_S20_bc20__testmultiplegenomes.RAST.CDS.4805 or Lelliottia_amnigena_S20_bc20__testmultiplegenomes.RAST.CDS.4804) or (Lelliottia_amnigena_S20_bc20__testmultiplegenomes.RAST.CDS.7658 or Lelliottia_amnigena_S20_bc20__testmultiplegenomes.RAST.CDS.76 or Lelliottia_amnigena_S20_bc20__testmultiplegenomes.RAST.CDS.78 or Lelliottia_amnigena_S20_bc20__testmultiplegenomes.RAST.CDS.7659 or Lelliottia_amnigena_S20_bc20__testmultiplegenomes.RAST.CDS.79 or Lelliottia_amnigena_S20_bc20__testmultiplegenomes.RAST.CDS.77 or Lelliottia_amnigena_S20_bc20__testmultiplegenomes.RAST.CDS.7657) or (Lelliottia_amnigena_S20_bc20__testmultiplegenomes.RAST.CDS.2627 or Lelliottia_amnigena_S20_bc20__testmultiplegenomes.RAST.CDS.2626) | -

Genes: Lelliottia_amnigena_S20_bc20__testmultiplegenomes.RAST.CDS.269, Lelliottia_amnigena_S20_bc20__testmultiplegenomes.RAST.CDS.271, Lelliottia_amnigena_S20_bc20__testmultiplegenomes.RAST.CDS.267, Lelliottia_amnigena_S20_bc20__testmultiplegenomes.RAST.CDS.268, Lelliottia_amnigena_S20_bc20__testmultiplegenomes.RAST.CDS.270, Lelliottia_amnigena_S20_bc20__testmultiplegenomes.RAST.CDS.3111, Lelliottia_amnigena_S20_bc20__testmultiplegenomes.RAST.CDS.3538, Lelliottia_amnigena_S20_bc20__testmultiplegenomes.RAST.CDS.3537, Lelliottia_amnigena_S20_bc20__testmultiplegenomes.RAST.CDS.5294, Lelliottia_amnigena_S20_bc20__testmultiplegenomes.RAST.CDS.5293, Lelliottia_amnigena_S20_bc20__testmultiplegenomes.RAST.CDS.7561, Lelliottia_amnigena_S20_bc20__testmultiplegenomes.RAST.CDS.687, Lelliottia_amnigena_S20_bc20__testmultiplegenomes.RAST.CDS.2666, Lelliottia_amnigena_S20_bc20__testmultiplegenomes.RAST.CDS.2665, Lelliottia_amnigena_S20_bc20__testmultiplegenomes.RAST.CDS.2667, Lelliottia_amnigena_S20_bc20__testmultiplegenomes.RAST.CDS.4457, Lelliottia_amnigena_S20_bc20__testmultiplegenomes.RAST.CDS.4453, Lelliottia_amnigena_S20_bc20__testmultiplegenomes.RAST.CDS.4454, Lelliottia_amnigena_S20_bc20__testmultiplegenomes.RAST.CDS.4455, Lelliottia_amnigena_S20_bc20__testmultiplegenomes.RAST.CDS.4456, Lelliottia_amnigena_S20_bc20__testmultiplegenomes.RAST.CDS.4806, Lelliottia_amnigena_S20_bc20__testmultiplegenomes.RAST.CDS.4805, Lelliottia_amnigena_S20_bc20__testmultiplegenomes.RAST.CDS.4804, Lelliottia_amnigena_S20_bc20__testmultiplegenomes.RAST.CDS.7658, Lelliottia_amnigena_S20_bc20__testmultiplegenomes.RAST.CDS.76, Lelliottia_amnigena_S20_bc20__testmultiplegenomes.RAST.CDS.78, Lelliottia_amnigena_S20_bc20__testmultiplegenomes.RAST.CDS.7659, Lelliottia_amnigena_S20_bc20__testmultiplegenomes.RAST.CDS.79, Lelliottia_amnigena_S20_bc20__testmultiplegenomes.RAST.CDS.77, Lelliottia_amnigena_S20_bc20__testmultiplegenomes.RAST.CDS.7657, Lelliottia_amnigena_S20_bc20__testmultiplegenomes.RAST.CDS.2627, Lelliottia_amnigena_S20_bc20__testmultiplegenomes.RAST.CDS.2626, Lelliottia_amnigena_S20_bc20__testmultiplegenomes.RAST.CDS.4015, Lelliottia_amnigena_S20_bc20__testmultiplegenomes.RAST.CDS.4014, Lelliottia_amnigena_S20_bc20__testmultiplegenomes.RAST.CDS.7760, Lelliottia_amnigena_S20_bc20__testmultiplegenomes.RAST.CDS.266, Lelliottia_amnigena_S20_bc20__testmultiplegenomes.RAST.CDS.6838, Lelliottia_amnigena_S20_bc20__testmultiplegenomes.RAST.CDS.6839, Lelliottia_amnigena_S20_bc20__testmultiplegenomes.RAST.CDS.6840